# Folate biosynthesis - Pandoraea sp. NE5
KEGG pathway pann00790
Organism: Pandoraea sp. NE5 (Prokaryotes > Bacteria > Betaproteobacteria > Pandoraea)
Projected from a reference pathway through KEGG orthologs, so not all of it need apply to this organism.
Class: Metabolism > Metabolism of cofactors and vitamins

## Tetrahydrofolate biosynthesis, GTP => THF (module M00126, complete in this genome)
Step 1: GTP => Formamidopyrimidine nucleoside triphosphate. GTP + H2O <=> Formamidopyrimidine nucleoside triphosphate (R00428, EC 3.5.4.16). Catalysed by GTP cyclohydrolase IA: folE_1 (PanNE5_26090), folE_2 (PanNE5_30980); GTP cyclohydrolase IB: folE2 (PanNE5_30300).
Step 2: Formamidopyrimidine nucleoside triphosphate => 2,5-Diaminopyrimidine nucleoside triphosphate. Formamidopyrimidine nucleoside triphosphate + H2O <=> 2,5-Diaminopyrimidine nucleoside triphosphate + Formate (R05046, EC 3.5.4.16). Catalysed by GTP cyclohydrolase IA: folE_1, folE_2; GTP cyclohydrolase IB: folE2.
Step 3: 2,5-Diaminopyrimidine nucleoside triphosphate <=> 2,5-Diamino-6-(5'-triphosphoryl-3',4'-trihydroxy-2'-oxopentyl)-amino-4-oxopyrimidine (R05048, EC 3.5.4.16). Catalysed by GTP cyclohydrolase IA: folE_1, folE_2; GTP cyclohydrolase IB: folE2.
Step 4: 2,5-Diamino-6-(5'-triphosphoryl-3',4'-trihydroxy-2'-oxopentyl)-amino-4-oxopyrimidine => 7,8-Dihydroneopterin 3'-triphosphate. 7,8-Dihydroneopterin 3'-triphosphate + H2O <=> 2,5-Diamino-6-(5'-triphosphoryl-3',4'-trihydroxy-2'-oxopentyl)-amino-4-oxopyrimidine (R04639, EC 3.5.4.16). Catalysed by GTP cyclohydrolase IA: folE_1, folE_2; GTP cyclohydrolase IB: folE2.
Step 5: 7,8-Dihydroneopterin 3'-triphosphate => Dihydroneopterin phosphate. 7,8-Dihydroneopterin 3'-triphosphate + H2O <=> Dihydroneopterin phosphate + Diphosphate (R04638, EC 3.6.1.67). Catalysed by dihydroneopterin triphosphate diphosphatase: ntpA (PanNE5_06040).
Step 6: Dihydroneopterin phosphate => 7,8-Dihydroneopterin. Reaction R04621. No gene is listed for this step.
Step 7: 7,8-Dihydroneopterin => 6-(Hydroxymethyl)-7,8-dihydropterin. 7,8-Dihydroneopterin <=> Glycolaldehyde + 6-(Hydroxymethyl)-7,8-dihydropterin (R03504, EC 4.1.2.25). Catalysed by 7,8-dihydroneopterin aldolase/epimerase/oxygenase: folB (PanNE5_10710).
Step 8: 6-(Hydroxymethyl)-7,8-dihydropterin => 6-Hydroxymethyl-7,8-dihydropterin diphosphate. ATP + 6-(Hydroxymethyl)-7,8-dihydropterin <=> AMP + 6-Hydroxymethyl-7,8-dihydropterin diphosphate (R03503, EC 2.7.6.3). Catalysed by 2-amino-4-hydroxy-6-hydroxymethyldihydropteridine diphosphokinase: folK (PanNE5_23590).
Step 9: From the product of step 7: 6-(Hydroxymethyl)-7,8-dihydropterin => Dihydropteroate. 6-(Hydroxymethyl)-7,8-dihydropterin + 4-Aminobenzoate <=> Dihydropteroate + H2O (R03066, EC 2.5.1.15). Catalysed by dihydropteroate synthase: folP (PanNE5_29190).
Step 10: From the product of step 8: 6-Hydroxymethyl-7,8-dihydropterin diphosphate => Dihydropteroate. 6-Hydroxymethyl-7,8-dihydropterin diphosphate + 4-Aminobenzoate <=> Diphosphate + Dihydropteroate (R03067, EC 2.5.1.15). Catalysed by dihydropteroate synthase: folP.
Step 11: Dihydropteroate => Dihydrofolate. ATP + Dihydropteroate + L-Glutamate <=> ADP + Orthophosphate + Dihydrofolate (R02237, EC 6.3.2.12, 6.3.2.17). Catalysed by dihydrofolate synthase / folylpolyglutamate synthase: folC (PanNE5_41700).
Step 12: Dihydrofolate <=> Tetrahydrofolate. Tetrahydrofolate + NAD+ <=> Dihydrofolate + NADH + H+ (R00936, EC 1.5.1.3). Catalysed by dihydrofolate reductase: folA (PanNE5_43360). Alternatively: Tetrahydrofolate + NADP+ <=> Dihydrofolate + NADPH + H+ (R00939, EC 1.5.1.3). Catalysed by dihydrofolate reductase: folA.

## PreQ1 biosynthesis, GTP => 7-Aminomethyl-7-deazaguanine (module M00988, complete in this genome)
Step 1: GTP => Formamidopyrimidine nucleoside triphosphate. Reaction R00428 (folE_1, folE_2, folE2), as in step 1 of module M00126.
Step 2: Formamidopyrimidine nucleoside triphosphate => 2,5-Diaminopyrimidine nucleoside triphosphate. Reaction R05046 (folE_1, folE_2, folE2), as in step 2 of module M00126.
Step 3: 2,5-Diaminopyrimidine nucleoside triphosphate => 2,5-Diamino-6-(5'-triphosphoryl-3',4'-trihydroxy-2'-oxopentyl)-amino-4-oxopyrimidine. Reaction R05048 (folE_1, folE_2, folE2), as in step 3 of module M00126.
Step 4: 2,5-Diamino-6-(5'-triphosphoryl-3',4'-trihydroxy-2'-oxopentyl)-amino-4-oxopyrimidine => 7,8-Dihydroneopterin 3'-triphosphate. Reaction R04639 (folE_1, folE_2, folE2), as in step 4 of module M00126.
Step 5: 7,8-Dihydroneopterin 3'-triphosphate => 6-Carboxy-5,6,7,8-tetrahydropterin. 7,8-Dihydroneopterin 3'-triphosphate + H2O <=> 6-Carboxy-5,6,7,8-tetrahydropterin + Acetaldehyde + Triphosphate (R09959, EC 4.1.2.50). Catalysed by 6-pyruvoyltetrahydropterin/6-carboxytetrahydropterin synthase: PanNE5_12010.
Step 6: 6-Carboxy-5,6,7,8-tetrahydropterin => 7-Carboxy-7-carbaguanine. 6-Carboxy-5,6,7,8-tetrahydropterin <=> 7-Carboxy-7-carbaguanine + Ammonia (R10002, EC 4.3.99.3). Catalysed by 7-carboxy-7-deazaguanine synthase: queE (PanNE5_12020).
Step 7: 7-Carboxy-7-carbaguanine => 7-Cyano-7-carbaguanine. 2 ATP + Ammonia + 7-Carboxy-7-carbaguanine <=> 2 AMP + 2 Diphosphate + 7-Cyano-7-carbaguanine (R09978, EC 6.3.4.20). Catalysed by 7-cyano-7-deazaguanine synthase: queC (PanNE5_12030).
Step 8: 7-Cyano-7-carbaguanine => 7-Aminomethyl-7-carbaguanine. 7-Aminomethyl-7-carbaguanine + 2 NADP+ <=> 7-Cyano-7-carbaguanine + 2 NADPH + 2 H+ (R07605, EC 1.7.1.13). Catalysed by 7-cyano-7-deazaguanine reductase: queF_1 (PanNE5_06240), queF_2 (PanNE5_39470).

## Molybdenum cofactor biosynthesis, GTP => molybdenum cofactor (module M00880, complete in this genome)
Step 1: GTP => (8S)-3',8-Cyclo-7,8-dihydroguanosine 5'-triphosphate. GTP + S-Adenosyl-L-methionine + Reduced acceptor <=> (8S)-3',8-Cyclo-7,8-dihydroguanosine 5'-triphosphate + 5'-Deoxyadenosine + L-Methionine + Acceptor (R09394, EC 4.1.99.22). Catalysed by GTP 3',8-cyclase: moaA (PanNE5_22320).
Step 2: (8S)-3',8-Cyclo-7,8-dihydroguanosine 5'-triphosphate => Precursor Z. (8S)-3',8-Cyclo-7,8-dihydroguanosine 5'-triphosphate + H2O <=> Precursor Z + Diphosphate (R11372, EC 4.6.1.17). Catalysed by cyclic pyranopterin monophosphate synthase: PanNE5_26400.
Step 3: Precursor Z => Molybdopterin. Precursor Z + 2 Thiocarboxy-[sulfur-carrier protein] <=> Molybdopterin + 2 Sulfur-carrier protein (R09395, EC 2.8.1.12). Catalysed by molybdopterin synthase catalytic subunit: moaE (PanNE5_39520).
Step 4: Molybdopterin => Adenylated molybdopterin. ATP + Molybdopterin <=> Diphosphate + Adenylated molybdopterin (R09726, EC 2.7.7.75). Catalysed by molybdopterin adenylyltransferase: mogA (PanNE5_43450).
Step 5: Adenylated molybdopterin => Molybdoenzyme molybdenum cofactor. Adenylated molybdopterin + Molybdate <=> Molybdoenzyme molybdenum cofactor + AMP + H2O (R09735, EC 2.10.1.1). Catalysed by molybdopterin molybdotransferase: moeA_1 (PanNE5_22290), moeA_2 (PanNE5_39540).

## Further reactions
- GTP => 2,5-Diamino-6-(5-phospho-D-ribosylamino)pyrimidin-4(3H)-one. GTP + 4 H2O <=> Formate + 2,5-Diamino-6-(5-phospho-D-ribosylamino)pyrimidin-4(3H)-one + 2 Orthophosphate (R00425, EC 3.5.4.25). Catalysed by GTP cyclohydrolase II: ribA (PanNE5_44330); 3,4-dihydroxy 2-butanone 4-phosphate synthase / GTP cyclohydrolase II: ribBA (PanNE5_04230).
- 7,8-Dihydroneopterin 3'-triphosphate => 6-Pyruvoyltetrahydropterin. 7,8-Dihydroneopterin 3'-triphosphate <=> 6-Pyruvoyltetrahydropterin + Triphosphate (R04286, EC 4.2.3.12). Catalysed by 6-pyruvoyltetrahydropterin/6-carboxytetrahydropterin synthase: PanNE5_12010.
- 7,8-Dihydroneopterin => 7,8-Dihydroxanthopterin. 7,8-Dihydroneopterin + Oxygen <=> 7,8-Dihydroxanthopterin + Formate + Glycolaldehyde (R11037, EC 1.13.11.81). Catalysed by 7,8-dihydroneopterin aldolase/epimerase/oxygenase: folB.
- 7,8-Dihydroneopterin <=> 7,8-Dihydromonapterin (R11073, EC 5.1.99.8). Catalysed by 7,8-dihydroneopterin aldolase/epimerase/oxygenase: folB.
- Dihydrofolate <=> Folate. Dihydrofolate + NAD+ <=> Folate + NADH + H+ (R02235, EC 1.5.1.3). Catalysed by dihydrofolate reductase: folA.
- Folate => Tetrahydrofolate. Tetrahydrofolate + 2 NAD+ <=> Folate + 2 NADH + 2 H+ (R00937, EC 1.5.1.3). Catalysed by dihydrofolate reductase: folA.
- Tetrahydrofolate <=> THF-L-glutamate. ATP + Tetrahydrofolate + L-Glutamate <=> ADP + Orthophosphate + THF-L-glutamate (R00942, EC 6.3.2.17). Catalysed by dihydrofolate synthase / folylpolyglutamate synthase: folC.
- Folate => Tetrahydrofolate. Tetrahydrofolate + 2 NADP+ <=> Folate + 2 NADPH + 2 H+ (R00940, EC 1.5.1.3). Catalysed by dihydrofolate reductase: folA.
- Dihydrofolate <=> Folate. Dihydrofolate + NADP+ <=> Folate + NADPH + H+ (R02236, EC 1.5.1.3). Catalysed by dihydrofolate reductase: folA.
- Tetrahydrobiopterin => 4a-Hydroxytetrahydrobiopterin. L-Phenylalanine + Tetrahydrobiopterin + Oxygen <=> L-Tyrosine + 4a-Hydroxytetrahydrobiopterin (R07211, EC 1.14.16.1). Catalysed by phenylalanine-4-hydroxylase: phhA (PanNE5_14520).
- 4a-Hydroxytetrahydrobiopterin => Dihydrobiopterin. 4a-Hydroxytetrahydrobiopterin <=> Dihydrobiopterin + H2O (R04734, EC 4.2.1.96). Catalysed by 4a-hydroxytetrahydrobiopterin dehydratase: PanNE5_14510.
- 7,8-Dihydrobiopterin => Tetrahydrobiopterin. Tetrahydrobiopterin + NADP+ <=> 7,8-Dihydrobiopterin + NADPH + H+ (R11765, EC 1.5.1.3). Catalysed by dihydrofolate reductase: folA.
- Molybdoenzyme molybdenum cofactor => Guanylyl molybdenum cofactor. Molybdoenzyme molybdenum cofactor + GTP <=> Guanylyl molybdenum cofactor + Diphosphate (R11581, EC 2.7.7.77). Catalysed by molybdenum cofactor guanylyltransferase: mobA (PanNE5_22300).
- Molybdoenzyme molybdenum cofactor => Cytidylyl molybdenum cofactor. Molybdoenzyme molybdenum cofactor + CTP <=> Cytidylyl molybdenum cofactor + Diphosphate (R11582, EC 2.7.7.76). Catalysed by molybdenum cofactor cytidylyltransferase: PanNE5_06210.
- Chorismate => 4-Amino-4-deoxychorismate. Chorismate + L-Glutamine <=> 4-Amino-4-deoxychorismate + L-Glutamate (R01716, EC 2.6.1.85). Catalysed by para-aminobenzoate synthetase / 4-amino-4-deoxychorismate lyase: PanNE5_23510.
- 4-Amino-4-deoxychorismate => 4-Aminobenzoate. 4-Amino-4-deoxychorismate <=> 4-Aminobenzoate + Pyruvate (R05553, EC 4.1.3.38). Catalysed by para-aminobenzoate synthetase / 4-amino-4-deoxychorismate lyase: PanNE5_23510.
- THF-polyglutamate <=> THF-polyglutamate. ATP + THF-polyglutamate(n) + L-Glutamate <=> ADP + Orthophosphate + THF-polyglutamate(n+1) (R04241, EC 6.3.2.17). Catalysed by dihydrofolate synthase / folylpolyglutamate synthase: folC.

## Modules complete in this genome
- Tetrahydrofolate biosynthesis, GTP => THF (M00126)
- Molybdenum cofactor biosynthesis, GTP => molybdenum cofactor (M00880)
- PreQ1 biosynthesis, GTP => 7-Aminomethyl-7-deazaguanine (M00988)
